EMBL GEMs Spirillospora albida NRRL B 3350: Transport
Organism: Spirillospora albida NRRL B 3350
63 reactions and 51 genes.
The model file names no subsystems; reactions are grouped by the subsystem or pathway that their identifiers have in BiGG, VMH, KEGG or MetaCyc, so a group may be only a fragment of its pathway.

1. 2  hydroxymethyl phenol transport inout via proton symport
   H+ [extracellular space] + 2 Hydroxymethyl phenol [extracellular space] ⇌ H+ [cytosol] + 2 Hydroxymethyl phenol [cytosol]

2. 5 Methylthio D ribose transport inout via proton symport
   5-Methylthio-D-ribose [extracellular space] + H+ [extracellular space] ⇌ 5-Methylthio-D-ribose [cytosol] + H+ [cytosol]

3. N-Acetyl-D-glucosamine transport via PEP:Pyr PTS
   Phosphoenolpyruvate [cytosol] + N-Acetyl-D-glucosamine [extracellular space] → N-Acetyl-D-glucosamine 6-phosphate [cytosol] + Pyruvate [cytosol]
   Genes: WP_030165774.1 and WP_030165778.1 and WP_037558857.1

4. ACYSBMNt
   Acetyl-cystine-bimane [cytosol] ⇌ Acetyl-cystine-bimane [extracellular space]

5. L-arabinose transport via ABC system, EC 3.6.3.17
   ATP [cytosol] + H2O [cytosol] + L-Arabinose [extracellular space] → ADP [cytosol] + L-Arabinose [cytosol] + H+ [cytosol] + Phosphate [cytosol]
   Genes: WP_030175771.1

6. L-arabinose transport via proton symport
   L-Arabinose [extracellular space] + H+ [extracellular space] ⇌ L-Arabinose [cytosol] + H+ [cytosol]
   Genes: WP_030169380.1 or WP_030171989.1

7. Arbutin transport via PEPPyr PTS
   Phosphoenolpyruvate [cytosol] + Arbutin [extracellular space] → Arbutin 6-phosphate [cytosol] + Pyruvate [cytosol]

8. BMNt
   Bimane [cytosol] ⇌ Bimane [extracellular space]

9. Butanesulfonate transport via ABC system
   ATP [cytosol] + H2O [cytosol] + Butanesulfonate [extracellular space] → ADP [cytosol] + H+ [cytosol] + Phosphate [cytosol] + Butanesulfonate [cytosol]

10. Calcium efflux  via ABC system, EC 3.6.3, 3.6.3.8
   ATP [cytosol] + Calcium [cytosol] + H2O [cytosol] → ADP [cytosol] + H+ [cytosol] + Phosphate [cytosol] + Calcium [extracellular space]
   Genes: WP_051712791.1

11. Cellobiose transport via PEP:Pyr PTS
   Phosphoenolpyruvate [cytosol] + Cellobiose [extracellular space] → Pyruvate [periplasm] + 6pgg c [cytosol]

12. Choline transport via ABC system
   ATP [cytosol] + H2O [cytosol] + Choline [extracellular space] → ADP [cytosol] + Choline [cytosol] + H+ [cytosol] + Phosphate [cytosol]
   Genes: WP_030164720.1 and WP_030164724.1 and WP_030164729.1 and WP_084219326.1

13. Citrate transport in via Ni complex
   Citrate [extracellular space] + H+ [extracellular space] + Nickel [extracellular space] → Citrate [cytosol] + H+ [cytosol] + Nickel [cytosol]

14. Cobalt (Co+2) transport via diffusion (extracellular to cytoplasm)
   Co2+ [cytosol] ⇌ Co2+ [extracellular space]
   Genes: WP_030170677.1

15. Cytosine transport in via proton symport
   Cytosine [extracellular space] + H+ [extracellular space] → Cytosine [cytosol] + H+ [cytosol]
   Genes: WP_030170438.1

16. Diacetyl transport out via proton antiport
   H+ [extracellular space] + Diacetyl [cytosol] → H+ [cytosol] + Diacetyl [extracellular space]

17. Ethanesulfonate transport via ABC system
   ATP [cytosol] + H2O [cytosol] + Ethanesulfonate [extracellular space] → ADP [cytosol] + H+ [cytosol] + Phosphate [cytosol] + Ethanesulfonate [cytosol]

18. Iron (II) transport via ABC system
   ATP [cytosol] + H2O [cytosol] + Fe2+ [extracellular space] → ADP [cytosol] + Fe2+ [cytosol] + H+ [cytosol] + Phosphate [cytosol]
   Genes: WP_037559567.1 or (WP_030171268.1 and WP_030171270.1)

19. Iron (III) transport via ABC system, EC 3.6.3.30
   ATP [cytosol] + H2O [cytosol] + Fe3+ [extracellular space] → ADP [cytosol] + Fe3+ [cytosol] + H+ [cytosol] + Phosphate [cytosol]
   Genes: WP_030171268.1 and WP_030171270.1

20. Ferric iron uptake, plasma membrane
   Fe3+ [extracellular space] → Fe3+ [cytosol]
   Genes: WP_030166454.1 and WP_030166457.1 and WP_030166460.1

21. D galactose transport in via proton symport
   D-Galactose [extracellular space] + H+ [extracellular space] → D-Galactose [cytosol] + H+ [cytosol]
   Genes: WP_030169380.1 or WP_030171989.1

22. D-glucose transport via ABC system, EC 3.6.3.17
   ATP [cytosol] + H2O [cytosol] + D-Glucose [extracellular space] → ADP [cytosol] + D-Glucose [cytosol] + H+ [cytosol] + Phosphate [cytosol]
   Genes: WP_030166655.1 and WP_030167917.1 and WP_084219391.1

23. L-glutamine transport via ABC system, EC 3.6.3.21
   ATP [cytosol] + H2O [cytosol] + L-Glutamine [extracellular space] → ADP [cytosol] + L-Glutamine [cytosol] + H+ [cytosol] + Phosphate [cytosol]
   Genes: (WP_030144808.1 and WP_030164888.1 and WP_051712095.1) or (WP_030175815.1 and WP_030175818.1 and WP_030175820.1 and WP_030175823.1)

24. Glucan transport via ATP transporter
   ATP [cytosol] + H2O [cytosol] + Beta-1,3/1,4-glucan (Barley, n=6, Glc beta1->3,4 Glc) [extracellular space] → ADP [cytosol] + H+ [cytosol] + Phosphate [cytosol] + Beta-1,3/1,4-glucan (Barley, n=6, Glc beta1->3,4 Glc) [cytosol]

25. Glucan transport via ATP transporter
   ATP [cytosol] + H2O [cytosol] + Beta-1,3/1,4-glucan (Barley, n=4, Glc beta1->3,4 Glc) [extracellular space] → ADP [cytosol] + H+ [cytosol] + Phosphate [cytosol] + Beta-1,3/1,4-glucan (Barley, n=4, Glc beta1->3,4 Glc) [cytosol]

26. Glycine betaine transport via ABC system
   ATP [cytosol] + H2O [cytosol] + Glycine betaine [extracellular space] → ADP [cytosol] + Glycine betaine [cytosol] + H+ [cytosol] + Phosphate [cytosol]
   Genes: WP_030164720.1 and WP_030164724.1 and WP_030164729.1 and WP_084219326.1

27. Glycine betaine transport via proton symport, reversible
   Glycine betaine [extracellular space] + H+ [extracellular space] ⇌ Glycine betaine [cytosol] + H+ [cytosol]

28. Glycogen transport in
   Glycogen [extracellular space] → Glycogen [cytosol]

29. Hexadecanoate transport via proton symport
   H+ [periplasm] + Hexadecanoate (n-C16:0) [periplasm] → H+ [cytosol] + Hexadecanoate (n-C16:0) [cytosol]
   Genes: WP_030170173.1

30. Hexanesulfonate transport via ABC system
   ATP [cytosol] + H2O [cytosol] + Hexanesulfonate [extracellular space] → ADP [cytosol] + H+ [cytosol] + Phosphate [cytosol] + Hexanesulfonate [cytosol]

31. Ydroxyphenylacetate transport in via proton symporter
   H+ [extracellular space] + 4-Hydroxyphenylacetate [extracellular space] ⇌ H+ [cytosol] + 4-Hydroxyphenylacetate [cytosol]

32. Hydroquinone transport inout via proton symport
   H+ [extracellular space] + Hydroquinone [extracellular space] ⇌ H+ [cytosol] + Hydroquinone [cytosol]

33. Isethionate transport via ABC system
   ATP [cytosol] + H2O [cytosol] + Isethionate [extracellular space] → ADP [cytosol] + H+ [cytosol] + Phosphate [cytosol] + Isethionate [cytosol]

34. Laminoribiose transport via ABC-transporter
   ATP [cytosol] + H2O [cytosol] + Laminaribiose [extracellular space] → ADP [cytosol] + H+ [cytosol] + Phosphate [cytosol] + Laminaribiose [cytosol]

35. L lysine transport out via proton antiport reversible
   L-Lysine [cytosol] + H+ [extracellular space] → H+ [cytosol] + L-Lysine [extracellular space]
   Genes: WP_030177366.1

36. Maltose transport via ABC system, EC 3.6.3.19
   ATP [cytosol] + H2O [cytosol] + Maltose [extracellular space] → ADP [cytosol] + H+ [cytosol] + Maltose [cytosol] + Phosphate [cytosol]
   Genes: WP_030166655.1 and WP_030167917.1 and WP_084219391.1

37. MALTHPabc
   ATP [cytosol] + H2O [cytosol] + Maltoheptaose [extracellular space] → ADP [cytosol] + H+ [cytosol] + Maltoheptaose [cytosol] + Phosphate [cytosol]
   Genes: WP_030166655.1 and WP_030167917.1 and WP_084219391.1

38. L-methionine transport via ABC system
   ATP [cytosol] + H2O [cytosol] + L-Methionine [extracellular space] → ADP [cytosol] + H+ [cytosol] + L-Methionine [cytosol] + Phosphate [cytosol]
   Genes: WP_030167088.1 and WP_030167090.1 and WP_030167092.1

39. Magnesium transport in/out via permease (no H+)
   Magnesium [extracellular space] → Magnesium [cytosol]
   Genes: WP_030165547.1 or WP_030170677.1 or WP_030173069.1

40. Manganese transport via ABC system, EC 3.6.3.35
   ATP [cytosol] + H2O [cytosol] + Mn2+ [extracellular space] → ADP [cytosol] + H+ [cytosol] + Mn2+ [cytosol] + Phosphate [cytosol]
   Genes: WP_030145198.1 and WP_051711869.1

41. Sodium proton antiporter (H:NA is 2)
   Sodium [cytosol] + 2 H+ [extracellular space] → 2 H+ [cytosol] + Sodium [extracellular space]
   Genes: WP_030177149.1

42. Nitrate transport in via nitrite antiport
   Nitrite [cytosol] + Nitrate [extracellular space] → Nitrate [cytosol] + Nitrite [extracellular space]
   Genes: WP_084219616.1

43. Pdima translocase
   Phthiocerol dimycocerosate A (Mtb) [cytosol] → Phthiocerol dimycocerosate A (Mtb) [extracellular space]

44. Phosphate transport via ABC system, EC 3.6.3.27
   ATP [cytosol] + H2O [cytosol] + Phosphate [extracellular space] → ADP [cytosol] + H+ [cytosol] + 2 Phosphate [cytosol]
   Genes: WP_030173488.1

45. L-proline transport via ABC system
   ATP [cytosol] + H2O [cytosol] + L-Proline [extracellular space] → ADP [cytosol] + H+ [cytosol] + Phosphate [cytosol] + L-Proline [cytosol]
   Genes: WP_030164720.1 and WP_030164724.1 and WP_030164729.1 and WP_084219326.1

46. D-ribose transport via ABC system, EC 3.6.3.17
   ATP [cytosol] + H2O [cytosol] + D-Ribose [extracellular space] → ADP [cytosol] + H+ [cytosol] + Phosphate [cytosol] + D-Ribose [cytosol]
   Genes: WP_030166655.1 and WP_030167917.1 and WP_084219391.1

47. Sulfate transport in via proton symport
   H+ [extracellular space] + Sulfate [extracellular space] → H+ [cytosol] + Sulfate [cytosol]
   Genes: WP_037560159.1

48. Sulfur diffusion
   Sulfur [extracellular space] ⇌ Sulfur [cytosol]
   Genes: none (spontaneous)

49. Sulfoacetate transport via ABC system
   ATP [cytosol] + H2O [cytosol] + Sulfoacetate [extracellular space] → ADP [cytosol] + H+ [cytosol] + Phosphate [cytosol] + Sulfoacetate [cytosol]

50. L threonine reversible transport via proton symport
   H+ [extracellular space] + L-Threonine [extracellular space] ⇌ H+ [cytosol] + L-Threonine [cytosol]
   Genes: WP_030167067.1

51. Trehalose  transport via ABC system
   ATP [cytosol] + H2O [cytosol] + Trehalose [extracellular space] → ADP [cytosol] + H+ [cytosol] + Phosphate [cytosol] + Trehalose [cytosol]
   Genes: WP_030166655.1 and WP_030167917.1 and WP_084219391.1

52. Urate permease
   H+ [extracellular space] + Urate [extracellular space] ⇌ H+ [cytosol] + Urate [cytosol]

53. Xylotriose ABC transport
   ATP [cytosol] + H2O [cytosol] + Xylotriose [extracellular space] → ADP [cytosol] + H+ [cytosol] + Phosphate [cytosol] + Xylotriose [cytosol]

54. D-xylose transport via ABC system
   ATP [cytosol] + H2O [cytosol] + D-Xylose [extracellular space] → ADP [cytosol] + H+ [cytosol] + Phosphate [cytosol] + D-Xylose [cytosol]
   Genes: WP_030166655.1 and WP_030167917.1 and WP_084219391.1

55. Xylobiose ABC transport
   ATP [cytosol] + H2O [cytosol] + Xylobiose [extracellular space] → ADP [cytosol] + H+ [cytosol] + Phosphate [cytosol] + Xylobiose [cytosol]

56. D-xylose transport in via proton symport
   H+ [extracellular space] + D-Xylose [extracellular space] → H+ [cytosol] + D-Xylose [cytosol]
   Genes: WP_030171989.1 or WP_084219657.1

57. Cadminum transport out via antiport
   Cadmium [cytosol] + H+ [extracellular space] + Potassium [extracellular space] → H+ [cytosol] + Potassium [cytosol] + Cadmium [extracellular space]
   Genes: WP_030172596.1

58. NAKtr
   Potassium [cytosol] + Sodium [extracellular space] → Sodium [cytosol] + Potassium [extracellular space]
   Genes: WP_051713366.1

59. Potassium transport via uniport (facilitated diffusion)
   Potassium [extracellular space] → Potassium [cytosol]
   Genes: WP_030166979.1

60. Zinc transport out via antiport
   Zinc [cytosol] + H+ [extracellular space] + Potassium [extracellular space] → H+ [cytosol] + Potassium [cytosol] + Zinc [extracellular space]
   Genes: WP_030172596.1

61. Zinc transport via ABC system, EC 3.6.3.5
   ATP [cytosol] + H2O [cytosol] + Zinc [extracellular space] → ADP [cytosol] + H+ [cytosol] + Phosphate [cytosol] + Zinc [cytosol]
   Genes: (WP_030145198.1 and WP_051711869.1) or (WP_030145196.1 and WP_030145198.1 and WP_037559955.1)

62. Copper transport via ABC system, EC 3.6.3.4
   ATP [cytosol] + H2O [cytosol] + Cu2+ [extracellular space] → ADP [cytosol] + Cu2+ [cytosol] + H+ [cytosol] + Phosphate [cytosol]
   Genes: WP_030170452.1

63. Copper export via ATPase, EC 3.6.3.4
   ATP [cytosol] + Cu2+ [cytosol] + H2O [cytosol] → ADP [cytosol] + H+ [cytosol] + Phosphate [cytosol] + Cu2+ [extracellular space]
   Genes: WP_030170452.1 or WP_030170465.1

Genes: WP_030165774.1, WP_030165778.1, WP_037558857.1, WP_030175771.1, WP_030169380.1, WP_030171989.1, WP_051712791.1, WP_030172596.1, WP_030164720.1, WP_030164724.1, WP_030164729.1, WP_084219326.1, WP_030170677.1, WP_030170438.1, WP_030170452.1, WP_030170465.1, WP_037559567.1, WP_030171268.1, WP_030171270.1, WP_030166454.1, WP_030166457.1, WP_030166460.1, WP_030166655.1, WP_030167917.1, WP_084219391.1, WP_030144808.1, WP_030164888.1, WP_051712095.1, WP_030175815.1, WP_030175818.1, WP_030175820.1, WP_030175823.1, WP_030170173.1, WP_030166979.1, WP_030177366.1, WP_030167088.1, WP_030167090.1, WP_030167092.1, WP_030165547.1, WP_030173069.1, WP_030145198.1, WP_051711869.1, WP_051713366.1, WP_030177149.1, WP_084219616.1, WP_030173488.1, WP_037560159.1, WP_030167067.1, WP_084219657.1, WP_030145196.1, WP_037559955.1